Organism: Oropetium thomaeum
Source: MapMan bin assignment (PLAZA 5.0)

Genes assigned to this bin (1):
- Ot_Chr5_gn36200

MapMan bin: RNA biosynthesis > organelle machinery > RNA polymerase activities > plastid-encoded RNA polymerase (PEP) complex > essential co-factor components > component PAP7/TAC14
Identifier: 15.6.1.2.2.7
Parent bin: RNA biosynthesis > organelle machinery > RNA polymerase activities > plastid-encoded RNA polymerase (PEP) complex > essential co-factor components
